Organism: Davidia involucrata
Source: MapMan bin assignment (PLAZA 5.0)

E2 conjugating enzyme variant component (1):
Dinv13448

Regulator component (1):
Dinv26644

MapMan bin: Protein homeostasis > ubiquitin-proteasome system > ubiquitin-fold protein conjugation > Cullin-based ubiquitylation complexes > CUL4-DDB1 E3 ubiquitin ligase complexes > COP10-DET1 module
Identifier: 19.2.2.8.3.3
Parent bin: Protein homeostasis > ubiquitin-proteasome system > ubiquitin-fold protein conjugation > Cullin-based ubiquitylation complexes > CUL4-DDB1 E3 ubiquitin ligase complexes
Child terms with annotated genes: Protein homeostasis > ubiquitin-proteasome system > ubiquitin-fold protein conjugation > Cullin-based ubiquitylation complexes > CUL4-DDB1 E3 ubiquitin ligase complexes > COP10-DET1 module > E2 conjugating enzyme variant component COP10 (1); Protein homeostasis > ubiquitin-proteasome system > ubiquitin-fold protein conjugation > Cullin-based ubiquitylation complexes > CUL4-DDB1 E3 ubiquitin ligase complexes > COP10-DET1 module > regulator component DET1 (1)
